Tetrahydrofolate biosynthesis in Pseudomonas bijieensis

Class: Cofactor biosynthesis. Proteins placed by automatic annotation (unreviewed entries).

Sub-pathway: 2-amino-4-hydroxy-6-hydroxymethyl-7,8-dihydropteridine diphosphate from 7,8-dihydroneopterin triphosphate
Step 3 of 4: dihydroneopterin aldolase (EC 4.1.2.25); 7,8-dihydroneopterin epimerase (EC 5.1.99.8). Genes: folB (GN234_21035, A0A6N1CHT7)
  7,8-dihydroneopterin = 6-hydroxymethyl-7,8-dihydropterin + glycolaldehyde [RHEA:10540]
  7,8-dihydroneopterin = 7,8-dihydromonapterin [RHEA:45328]

Sub-pathway: 7,8-dihydrofolate from 2-amino-4-hydroxy-6-hydroxymethyl-7,8-dihydropteridine diphosphate and 4-aminobenzoate
Step 1 of 2: dihydropteroate synthase (EC 2.5.1.15). Genes: folP (GN234_14030, A0A6N1CGH3)
  (7,8-dihydropterin-6-yl)methyl diphosphate + 4-aminobenzoate = 7,8-dihydropteroate + diphosphate [RHEA:19949]
Step 2 of 2: tetrahydrofolate synthase (EC 6.3.2.17); dihydrofolate synthase (EC 6.3.2.12). Genes: folC (GN234_27945, A0A6N1CMC0)
  (6S)-5,6,7,8-tetrahydrofolyl-(gamma-L-Glu)(n) + L-glutamate + ATP = (6S)-5,6,7,8-tetrahydrofolyl-(gamma-L-Glu)(n+1) + ADP + phosphate + H(+) [RHEA:10580]
  7,8-dihydropteroate + L-glutamate + ATP = 7,8-dihydrofolate + ADP + phosphate + H(+) [RHEA:23584]
  (6R)-5,10-methylenetetrahydrofolyl-(gamma-L-Glu)(n) + L-glutamate + ATP = (6R)-5,10-methylenetetrahydrofolyl-(gamma-L-Glu)(n+1) + ADP + phosphate + H(+) [RHEA:51912]
  10-formyltetrahydrofolyl-(gamma-L-Glu)(n) + L-glutamate + ATP = 10-formyltetrahydrofolyl-(gamma-L-Glu)(n+1) + ADP + phosphate + H(+) [RHEA:51904]

Sub-pathway: 5,6,7,8-tetrahydrofolate from 7,8-dihydrofolate
Step 1 of 1: dihydrofolate reductase (EC 1.5.1.3). Genes: GN234_19975 (A0A6N1CGT5)
  (6S)-5,6,7,8-tetrahydrofolate + NADP(+) = 7,8-dihydrofolate + NADPH + H(+) [RHEA:15009]

Not placed at a step:
Other members. Genes: folK (GN234_22840, A0A6N1CIK7), folK (GN234_21040, A0A6N1CIT1)
